MapMan bin: Chromatin organisation > chromatin structure > structure modulation > regulatory factor (DEK)
Species: Secale cereale
Database: MapMan bin assignment (PLAZA 5.0)
Identifier: 12.1.4.1
Parent bin: Chromatin organisation > chromatin structure > structure modulation

Genes assigned to this bin (3):
- GWHGASIY012693
- GWHGASIY017739
- GWHGASIY019827
